Organism: Blastomyces silverae. Proteins placed by automatic annotation (unreviewed entries).

Sub-pathway: XMP from IMP
Step 1 of 1: IMP dehydrogenase (EC 1.1.1.205). Genes: EMPG_10844 (A0A0H1B2N6)
  IMP + NAD(+) + H2O = XMP + NADH + H(+) [RHEA:11708]

Pathway: XMP biosynthesis via de novo pathway (purine metabolism) in Blastomyces silverae.
